EMBL GEMs Ferrimonas senticii DSM 18821: Alanine and Aspartate Metabolism
Organism: Ferrimonas senticii DSM 18821
8 reactions and 7 genes.
The model file names no subsystems; reactions are grouped by the subsystem or pathway that their identifiers have in BiGG, VMH, KEGG or MetaCyc, so a group may be only a fragment of its pathway.

1. Alanine racemase, EC 5.1.1.1
   L-Alanine ⇌ D-Alanine  (cytosol)
   Genes: WP_028117141.1

2. L-alanine transaminase, EC 2.6.1.2
   2-Oxoglutarate + L-Alanine ⇌ L-Glutamate + Pyruvate  (cytosol)
   Genes: WP_028117439.1

3. Aspartate transaminase, EC 2.6.1.1
   2-Oxoglutarate + L-Aspartate ⇌ L-Glutamate + Oxaloacetate  (cytosol)
   Genes: WP_028115468.1

4. E L-alanine-alpha-keto acid aminotransferase, EC 2.6.1.12
   L-Alanine + Oxaloacetate ⇌ L-Aspartate + Pyruvate  (cytosol)
   Genes: WP_028116529.1

5. Asparagine synthase (glutamine-hydrolysing), EC 6.3.5.4
   L-Aspartate + ATP + L-Glutamine + H2O → AMP + L-Asparagine + L-Glutamate + H+ + Diphosphate  (cytosol)
   Genes: WP_028115584.1

6. L-asparaginase, EC 3.5.1.38
   L-Asparagine + H2O → L-Aspartate + Ammonium  (cytosol)
   Genes: WP_028115493.1

7. Asparagine synthetase, EC 6.3.1.1
   L-Aspartate + ATP + Ammonium → AMP + L-Asparagine + H+ + Diphosphate  (cytosol)
   Genes: WP_028117738.1

8. L-asparaginase, EC 3.5.1.38
   L-Asparagine + H2O → L-Aspartate + Ammonium  (periplasm)
   Genes: WP_028115493.1